L-histidine biosynthesis in Chlorella variabilis

Class: Amino-acid biosynthesis. Proteins placed by automatic annotation (unreviewed entries).

Sub-pathway: L-histidine from 5-phospho-alpha-D-ribose 1-diphosphate
Step 1 of 9: ATP phosphoribosyltransferase (EC 2.4.2.17). Genes: CHLNCDRAFT_33744 (E1Z441), CHLNCDRAFT_133913 (E1ZEK2)
  1-(5-phospho-beta-D-ribosyl)-ATP + diphosphate = 5-phospho-alpha-D-ribose 1-diphosphate + ATP [RHEA:18473]
Step 3 of 9: phosphoribosyl-AMP cyclohydrolase (EC 3.5.4.19); phosphoribosyl-ATP diphosphatase (EC 3.6.1.31). Genes: CHLNCDRAFT_20847 (E1Z907)
  1-(5-phospho-beta-D-ribosyl)-5'-AMP + H2O = 1-(5-phospho-beta-D-ribosyl)-5-[(5-phospho-beta-D-ribosylamino)methylideneamino]imidazole-4-carboxamide [RHEA:20049]
  1-(5-phospho-beta-D-ribosyl)-ATP + H2O = 1-(5-phospho-beta-D-ribosyl)-5'-AMP + diphosphate + H(+) [RHEA:22828]
Step 4 of 9: 1-(5-phosphoribosyl)-5-[(5-phosphoribosylamino)methylideneamino]imidazole-4-carboxamide isomerase (EC 5.3.1.16). Genes: CHLNCDRAFT_137774 (E1Z4G8)
  1-(5-phospho-beta-D-ribosyl)-5-[(5-phospho-beta-D-ribosylamino)methylideneamino]imidazole-4-carboxamide = 5-[(5-phospho-1-deoxy-D-ribulos-1-ylimino)methylamino]-1-(5-phospho-beta-D-ribosyl)imidazole-4-carboxamide [RHEA:15469]
Step 5 of 9: imidazole glycerol-phosphate synthase (EC 4.3.2.10); glutaminase (EC 3.5.1.2). Genes: CHLNCDRAFT_55988 (E1Z3T4)
  5-[(5-phospho-1-deoxy-D-ribulos-1-ylimino)methylamino]-1-(5-phospho-beta-D-ribosyl)imidazole-4-carboxamide + L-glutamine = D-erythro-1-(imidazol-4-yl)glycerol 3-phosphate + 5-amino-1-(5-phospho-beta-D-ribosyl)imidazole-4-carboxamide + L-glutamate + H(+) [RHEA:24793]
  L-glutamine + H2O = L-glutamate + NH4(+) [RHEA:15889]
Step 6 of 9: imidazoleglycerol-phosphate dehydratase (EC 4.2.1.19). Genes: CHLNCDRAFT_137630 (E1Z451)
  D-erythro-1-(imidazol-4-yl)glycerol 3-phosphate = 3-(imidazol-4-yl)-2-oxopropyl phosphate + H2O [RHEA:11040]
Step 9 of 9: histidinol dehydrogenase (EC 1.1.1.23). Genes: CHLNCDRAFT_55992 (E1Z6Q3)
  L-histidinol + 2 NAD(+) + H2O = L-histidine + 2 NADH + 3 H(+) [RHEA:20641]
